Threonine and Lysine Metabolism in Geoalkalibacter ferrihydriticus DSM 17813
Subsystem of EMBL GEMs Geoalkalibacter ferrihydriticus DSM 17813, a genome-scale metabolic model of Geoalkalibacter ferrihydriticus DSM 17813. It holds 11 reactions and 10 genes.
The model file names no subsystems; reactions are grouped by the subsystem or pathway that their identifiers have in BiGG, VMH, KEGG or MetaCyc, so a group may be only a fragment of its pathway.

reaction | equation | compartment | EC | gene rule | PMID
Aspartate kinase | L-Aspartate + ATP <=> 4-Phospho-L-aspartate + ADP | cytosol | 2.7.2.4 | WP_040098391.1 | -
Aspartate-semialdehyde dehydrogenase | L-Aspartate 4-semialdehyde + NADP+ + Phosphate <=> 4-Phospho-L-aspartate + H+ + NADPH | cytosol | 1.2.1.11 | WP_040096765.1 or WP_040099297.1 | -
Homoserine dehydrogenase (NADPH) | L-Homoserine + NADP+ <=> L-Aspartate 4-semialdehyde + H+ + NADPH | cytosol | 1.1.1.3 | WP_040095346.1 | -
Dihydrodipicolinate synthase | L-Aspartate 4-semialdehyde + Pyruvate => 2,3-Dihydrodipicolinate + H+ + 2 H2O | cytosol | - | WP_040099849.1 | -
Dihydrodipicolinate reductase (NADPH) | 2,3-Dihydrodipicolinate + H+ + NADPH => NADP+ + 2,3,4,5-Tetrahydrodipicolinate | cytosol | 1.3.1.26 | WP_040099851.1 | -
Tetrahydrodipicolinate succinylase | H2O + Succinyl-CoA + 2,3,4,5-Tetrahydrodipicolinate => CoA + N-Succinyl-2-L-amino-6-oxoheptanedioate | cytosol | 2.3.1.117 | WP_082048146.1 | -
Homoserine kinase | ATP + L-Homoserine => ADP + H+ + O-Phospho-L-homoserine | cytosol | 2.7.1.39 | - | -
Threonine synthase | H2O + O-Phospho-L-homoserine => Phosphate + L-Threonine | cytosol | 4.2.3.1 | WP_040100548.1 | -
Succinyl-diaminopimelate desuccinylase | H2O + N-Succinyl-LL-2,6-diaminoheptanedioate => LL-2,6-Diaminoheptanedioate + Succinate | cytosol | 3.5.1.18 | - | -
Diaminopimelate epimerase | LL-2,6-Diaminoheptanedioate <=> Meso-2,6-Diaminoheptanedioate | cytosol | 5.1.1.7 | WP_040100859.1 | -
Diaminopimelate decarboxylase | Meso-2,6-Diaminoheptanedioate + H+ => CO2 + L-Lysine | cytosol | 4.1.1.20 | WP_040099847.1 | -

Genes: WP_040096765.1, WP_040099297.1, WP_040098391.1, WP_040099847.1, WP_040100859.1, WP_040099851.1, WP_040099849.1, WP_040095346.1, WP_082048146.1, WP_040100548.1